A KEGG organism pathway
Organism: Vigna umbellata (ricebean) (Eukaryotes > Plants > Eudicots > Pea family)
Genes are placed on KEGG's reference pathway by orthology. The organism may not use every step.
Only part of this genome's gene assignments is listed here.

## Reactions
* Lactosylceramide => Globotriaosylceramide. UDP-D-galactose + Lactosylceramide <=> UDP + Globotriaosylceramide (R05960, EC 2.4.1.228). Catalysed by lactosylceramide 4-alpha-galactosyltransferase: 124820415, 124830200.
* Globotriaosylceramide => Lactosylceramide. H2O + Globotriaosylceramide <=> D-Galactose + Lactosylceramide (R05961, EC 3.2.1.22). Catalysed by alpha-galactosidase: AGAL2 (124825704), LOC124828891 (124828891), 124835667, LOC124835668 (124835668).
* Globoside => Globotriaosylceramide. H2O + Globoside <=> N-Acetyl-D-galactosamine + Globotriaosylceramide (R05963, EC 3.2.1.52). Catalysed by hexosaminidase: HEXO1 (124825322), 124832731, 124839206, 124845995, 124846021.
* Globoside => IV4-alpha-Gal-Gb4Cer. UDP-D-galactose + Globoside <=> UDP + IV4-alpha-Gal-Gb4Cer (R11376, EC 2.4.1.228). Catalysed by lactosylceramide 4-alpha-galactosyltransferase: 124820415, 124830200.
* NORint => NOR2 antigen. UDP-D-galactose + NORint <=> UDP + NOR2 antigen (R11377, EC 2.4.1.228). Catalysed by lactosylceramide 4-alpha-galactosyltransferase: 124820415, 124830200.

Name of this pathway: Glycosphingolipid biosynthesis - globo and isoglobo series - Vigna umbellata (ricebean)
KEGG pathway vum00603
Class: Metabolism > Glycan biosynthesis and metabolism
